One subsystem of 414765.3 (emmamglass/ProbioticsAndWomensHealth), a genome-scale metabolic model of Vibrio cidicii: 15 reactions and 19 genes.
The model file names no subsystems; reactions are grouped by the subsystem or pathway that their identifiers have in BiGG, VMH, KEGG or MetaCyc, so a group may be only a fragment of its pathway.
Gene identifiers with a prefix, such as vvu:VV1_0647, appear to be sequence matches in KEGG and can belong to other species.

reaction | equation | compartment | EC | gene rule | PMID
Acetolactate Synthase | 2 Pyruvate + H+ → ALCTT + CO2 | cytosol | 2.2.1.6 | vvu:VV1_0647 or vvu:VV1_1032 or vvu:VV1_0648 or rub:GBA63_11955 or vvu:VV1_1031 | -
2,3-Dihydroxy-3-Methylbutanoate:Nadp+ Oxidoreductase (Isomerizing) | NADPH + H+ + ALCTT ⇌ NADP + 2,3-Dihydroxy-isovalerate | cytosol | 1.1.1.86 | vvu:VV1_1077 | -
2,3-Dihydroxy-3-methylbutanoate hydro-lyase | 2,3-Dihydroxy-isovalerate → H2O + 3-Methyl-2-oxobutanoate | cytosol | 4.2.1.9 | vvu:VV1_1029 | -
3-CH3-2-OXOBUTANOATE-OH-CH3-XFER-RXN | H2O + 3-Methyl-2-oxobutanoate + 5-10-Methylenetetrahydrofolate ⇌ 2-Dehydropantoate + Tetrahydrofolate | cytosol | 2.1.2.11 | vvu:VV1_1643 | -
(R)-Pantoate:NADP+ 2-oxidoreductase | NADP + Pantoate ⇌ NADPH + H+ + 2-Dehydropantoate | cytosol | 1.1.1.169 | vex:VEA_002696 or sdz:Asd1617_00381 | -
ATP:pantothenate 4'-phosphotransferase | Pantetheine + ATP ⇌ Phosphopantetheine + ADP + H+ | cytosol | 2.7.1.33, 2.7.1.34 | vvu:VV1_1200 | -
Pantetheine-Phosphate Adenylyltransferase | Phosphopantetheine + ATP → Dephospho-CoA + PPi | cytosol | 2.7.7.3 | vvu:VV1_0819 | -
Dephospho-Coa Kinase | ATP + Dephospho-CoA → ADP + CoA + H+ | cytosol | 2.7.1.24 | apag:EIA51_08545 or vvy:VV2782 | -
Dephospho-CoA nucleotidohydrolase | H2O + Dephospho-CoA ⇌ AMP + 2 H+ + Phosphopantetheine | cytosol | 3.6.1.9 | vag:N646_1657 | -
[Acyl-carrier-protein] 4'-pantetheine-phosphohydrolase | H2O + ACP ⇌ apo-ACP + 2 H+ + Phosphopantetheine | cytosol | 3.1.4.14 | vsh:BSZ05_23445 | -
CoA:apo-[acyl-carrier-protein] pantetheinephosphotransferase | CoA + apo-ACP ⇌ Adenosine 3-5-bisphosphate + ACP | cytosol | 2.7.8.-, 2.7.8.7 | awd:AWOD_I_2165 or nci:NCTC10296_00707 | -
ATP:pantothenate 4'-phosphotransferase | ATP + PAN ⇌ ADP + H+ + 4-phosphopantothenate | cytosol | 2.7.1.33 | vvu:VV1_1200 | -
(R)-4'-Phosphopantothenate:L-Cysteine Ligase | 4-phosphopantothenate + CTP + L-Cysteine → PPi + CMP + 2 H+ + (R)-4'-Phosphopantothenoyl-L-cysteine | cytosol | 6.3.2.5 | vvm:VVMO6_02823 | -
N-[(R)-4'-Phosphopantothenoyl]-L-cysteine carboxy-lyase | (R)-4'-Phosphopantothenoyl-L-cysteine + H+ → CO2 + Phosphopantetheine | cytosol | 4.1.1.36 | vvm:VVMO6_02823 | -
ATP:pantothenate 4'-phosphotransferase | N-Pantothenoylcysteine + ATP ⇌ ADP + H+ + (R)-4'-Phosphopantothenoyl-L-cysteine | cytosol | 2.7.1.33 | vvu:VV1_1200 | -

Subsystem: Pantothenate and CoA biosynthesis